L-homocysteine biosynthesis in Janibacter hoylei PVAS-1

Class: Amino-acid biosynthesis. Proteins placed by automatic annotation (unreviewed entries).

Sub-pathway: L-homocysteine from S-adenosyl-L-homocysteine
Step 1 of 1: adenosylhomocysteinase (EC 3.13.2.1). Genes: ahcY (CWN80_02185, A0A444BBJ4)
  S-adenosyl-L-homocysteine + H2O = L-homocysteine + adenosine [RHEA:21708]
